Organism: Neorhizobium alkalisoli. Proteins placed by automatic annotation (unreviewed entries).

Member: UDP-N-acetylglucosamine diphosphorylase (EC 2.7.7.23); glucosamine-1-phosphate N-acetyltransferase (EC 2.3.1.157). Genes: glmU (FHW37_11594, A0A561Q7Q9)
  N-acetyl-alpha-D-glucosamine 1-phosphate + UTP + H(+) = UDP-N-acetyl-alpha-D-glucosamine + diphosphate [RHEA:13509]
  alpha-D-glucosamine 1-phosphate + acetyl-CoA = N-acetyl-alpha-D-glucosamine 1-phosphate + CoA + H(+) [RHEA:13725]
Member: UDP-3-O-(3-hydroxymyristoyl)glucosamine N-acyltransferase (EC 2.3.1.191). Genes: lpxD (FHW37_107209, A0A561QHM5)
  a UDP-3-O-[(3R)-3-hydroxyacyl]-alpha-D-glucosamine + a (3R)-hydroxyacyl-[ACP] = a UDP-2-N,3-O-bis[(3R)-3-hydroxyacyl]-alpha-D-glucosamine + holo-[ACP] + H(+) [RHEA:53836]

Pathway: LPS lipid A biosynthesis (bacterial outer membrane biogenesis) in Neorhizobium alkalisoli.
